Carbon fixation pathways in prokaryotes in Pseudoalteromonas sp. (strain SM9913)
Subsystem of Path2Models BMID000000141765, a genome-scale metabolic model of Pseudoalteromonas sp. (strain SM9913). It holds 27 reactions and 58 genes.
The model assigns no subsystems; reactions are grouped by the KEGG pathway of their KEGG reaction, so a group may be only a fragment of its pathway. Arrows are two-way because the pipeline did not curate directions.

reaction | equation | compartment | EC | gene rule | PMID
Succinate:CoA ligase (ADP-forming) | ADP + phosphate + succinyl-CoA(5-) <=> CoA + succinate(2-) + ATP | intracellular | 6.2.1.4, 6.2.1.5 | PSM_A1616 or PSM_A1617 | -
Succinate:(acceptor) oxidoreductase | H(+) + succinate(2-) + FAD <=> H(+) + FADH2 + fumarate(2-) | intracellular | 1.3.5.1, 1.3.99.1 | PSM_A1620 or PSM_A1621 or PSM_A1622 or PSM_A1624 | -
(S)-malate hydro-lyase (fumarate-forming) | H2O + fumarate(2-) <=> (S)-malate | intracellular | 4.2.1.2 | PSM_A0050 or PSM_A1859 or MetaCyc_GH93_52_MONOMER or MetaCyc_GH93_1877_MONOMER | -
(S)-malate:NAD+ oxidoreductase | H(+) + NADH(2-) + oxaloacetate <=> NAD(+) + (S)-malate | intracellular | 1.1.1.299, 1.1.1.37, 1.1.1.38 | PSM_A2695 or MetaCyc_GH93_2730_MONOMER | -
succinyl-CoA:malate CoA-transferase | succinyl-CoA(5-) + (S)-malate <=> (S)-malyl-CoA + succinate(2-) | intracellular | 2.8.3.- | PSM_A1616 or PSM_A1617 | -
(S)-3-Hydroxybutanoyl-CoA:NAD+ oxidoreductase | H(+) + NADH(2-) + acetoacetyl-CoA(4-) <=> (S)-3-hydroxybutanoyl-CoA(4-) + NAD(+) | intracellular | 1.1.1.157, 1.1.1.211, 1.1.1.35 | PSM_A0012 or PSM_A1037 | -
(S)-3-Hydroxybutanoyl-CoA hydro-lyase | H2O + crotonoyl-CoA(4-) <=> (S)-3-hydroxybutanoyl-CoA(4-) | intracellular | 4.2.1.-, 4.2.1.116, 4.2.1.17, 4.2.1.55 | PSM_A0012 or PSM_A1037 | -
5-methyltetrahydrofolate:NAD+ oxidoreductase | H(+) + NADH(2-) + (6R)-5,10-methylenetetrahydrofolate <=> 5-methyltetrahydrofolate(2-) + NAD(+) | intracellular | 1.5.1.20 | MetaCyc_GH93_1956_MONOMER | -
isocitrate hydro-lyase (cis-aconitate-forming) | H2O + cis-aconitate(3-) <=> isocitrate(3-) | intracellular | 4.2.1.3 | PSM_A0172 or PSM_A0202 or PSM_A1293 or PSM_A1319 | -
Isocitrate:NADP+ oxidoreductase (decarboxylating) | CO(2) + 2-oxoglutarate + NADPH <=> NADP(+) + isocitrate(3-) | intracellular | 1.1.1.42 | PSM_A1311 or PSM_A1689 or PSM_B0541 | -
3-oxopropanoate:NADP+ oxidoreductase (CoA-malonylating) | H(+) + malonyl-CoA(5-) + NADPH <=> CoA + 3-oxopropanoate + NADP(+) | intracellular | 1.2.1.-, 1.2.1.18, 1.2.1.75 | PSM_A1500 | -
5,10-methylenetetrahydrofolate:NADP+ oxidoreductase | (6R)-5,10-methylenetetrahydrofolate + NADP(+) <=> (6R)-5,10-methenyltetrahydrofolate + NADPH | intracellular | 1.5.1.5 | PSM_A2126 or MetaCyc_GH93_2156_MONOMER | -
5,10-Methenyltetrahydrofolate 5-hydrolase (decyclizing) | H2O + (6R)-5,10-methenyltetrahydrofolate <=> H(+) + 10-formyltetrahydrofolate(2-) | intracellular | 3.5.4.9, 6.3.4.3 | PSM_A2126 or MetaCyc_GH93_2156_MONOMER | -
Formate:tetrahydrofolate ligase (ADP-forming) | ATP + formate + (6S)-5,6,7,8-tetrahydrofolate <=> 10-formyltetrahydrofolate(2-) + ADP + phosphate | intracellular | 3.5.4.9, 6.3.4.3 | PSM_A1104 or PSM_A2745 or MetaCyc_GH93_2156_MONOMER | -
citrate hydro-lyase (cis-aconitate-forming) | H2O + cis-aconitate(3-) <=> citrate | intracellular | 4.2.1.3, 4.2.1.4 | PSM_A0172 or PSM_A0202 or PSM_A1293 or PSM_A1319 or MetaCyc_GH93_180_MONOMER or MetaCyc_GH93_210_MONOMER or MetaCyc_GH93_1316_MONOMER or MetaCyc_GH93_1343_MONOMER | -
acetyl-CoA:oxaloacetate C-acetyltransferase [(pro-S)-carboxymethyl-forming, ADP-phosphorylating] | CoA + citrate + ATP <=> acetyl-CoA(4-) + oxaloacetate + ADP + phosphate | intracellular | 2.3.3.8, 4.1.3.6 | PSM_A1625 | -
Acetate:CoA ligase (AMP-forming) | diphosphate(3-) + AMP + acetyl-CoA(4-) <=> CoA + acetate + ATP | intracellular | 6.2.1.1 | PSM_A2364 or MetaCyc_GH93_2394_MONOMER | -
ATP:acetate phosphotransferase | acetyl phosphate(2-) + ADP <=> acetate + ATP | intracellular | 2.7.2.1, 2.7.2.15 | PSM_A1359 or MetaCyc_GH93_1382_MONOMER | -
Acetyl-CoA:acetyl-CoA C-acetyltransferase | CoA + acetoacetyl-CoA(4-) <=> 2 acetyl-CoA(4-) | intracellular | 2.3.1.16, 2.3.1.9 | PSM_A1499 or PSM_A1564 | -
acetyl-CoA:phosphate acetyltransferase | CoA + acetyl phosphate(2-) <=> acetyl-CoA(4-) + phosphate | intracellular | 2.3.1.8 | PSM_A1358 or MetaCyc_GH93_1381_MONOMER | -
Acetyl-CoA:carbon-dioxide ligase (ADP-forming) | H(+) + malonyl-CoA(5-) + ADP + phosphate <=> acetyl-CoA(4-) + ATP + bicarbonate | intracellular | 6.4.1.2 | PSM_A2077 or PSM_A2140 or PSM_A2825 or PSM_A2826 | -
Pyruvate:carbon-dioxide ligase (ADP-forming) | pyruvate + ATP + bicarbonate <=> H(+) + oxaloacetate + ADP + phosphate | intracellular | 6.4.1.1 | PSM_A0585 or PSM_A0586 or PSM_A0587 | -
phosphate:oxaloacetate carboxy-lyase (adding phosphate;phosphoenolpyruvate-forming) | H(+) + oxaloacetate + phosphate <=> CO(2) + H2O + phosphoenolpyruvate | intracellular | 4.1.1.31 | PSM_B0388 or PSM_A0722 | -
pyruvate:ferredoxin 2-oxidoreductase (CoA-acetylating) | H(+) + CO(2) + reduced ferredoxin + acetyl-CoA(4-) <=> CoA + oxidized ferredoxin + pyruvate | intracellular | 1.2.7.-, 1.2.7.1 | PSM_A2304 or PSM_A2702 or PSM_A2703 or PSM_A2704 | -
2-oxoglutarate:ferredoxin oxidoreductase (decarboxylating) | 2 H(+) + CO(2) + 2 reduced ferredoxin + succinyl-CoA(5-) <=> CoA + 2 oxidized ferredoxin + 2-oxoglutarate | intracellular | 1.2.7.3 | PSM_A1618 or PSM_A1619 or PSM_A2304 or PSM_A2702 | -
ATP:pyruvate,water phosphotransferase | H2O + pyruvate + ATP <=> 2 H(+) + AMP + phosphoenolpyruvate + phosphate | intracellular | 2.7.9.2 | PSM_B0636 or PSM_A1444 or MetaCyc_GH93_3811_MONOMER | -
3-Hydroxypropionyl-CoA hydro-lyase | H2O + acryloyl-CoA(4-) <=> 3-hydroxypropanoyl-CoA(4-) | intracellular | 4.2.1.116, 4.2.1.17 | PSM_A0012 or PSM_A1037 | -

Genes: PSM_A2364, MetaCyc_GH93_2394_MONOMER, PSM_A1616, PSM_A1617, PSM_A0050, PSM_A1859, MetaCyc_GH93_52_MONOMER, MetaCyc_GH93_1877_MONOMER, PSM_A0172, PSM_A0202, PSM_A1293, PSM_A1319, MetaCyc_GH93_180_MONOMER, MetaCyc_GH93_210_MONOMER, MetaCyc_GH93_1316_MONOMER, MetaCyc_GH93_1343_MONOMER, PSM_A2695, MetaCyc_GH93_2730_MONOMER, PSM_A0012, PSM_A1037, PSM_A1499, PSM_A1564, PSM_A1358, MetaCyc_GH93_1381_MONOMER, PSM_A1359, MetaCyc_GH93_1382_MONOMER, PSM_A1311, PSM_A1689, PSM_B0541, PSM_B0388, PSM_A0722, PSM_B0636, PSM_A1444, MetaCyc_GH93_3811_MONOMER, PSM_A2077, PSM_A2140, PSM_A2825, PSM_A2826, PSM_A1500, PSM_A1620, PSM_A1621, PSM_A1622, PSM_A1624, PSM_A2126, MetaCyc_GH93_2156_MONOMER, PSM_A1104, PSM_A2745, PSM_A2304, PSM_A2702, PSM_A2703, PSM_A2704, PSM_A1625, PSM_A0585, PSM_A0586, PSM_A0587, PSM_A1618, PSM_A1619, MetaCyc_GH93_1956_MONOMER